Iron-sulfur cluster biosynthesis in Blautia obeum

Class: Cofactor biosynthesis. Proteins placed by automatic annotation (unreviewed entries).

Member: cysteine desulfurase (EC 2.8.1.7). Genes: nifS (ROSSTS7063_00762, A0A3E4FL37)
  (sulfur carrier)-H + L-cysteine = (sulfur carrier)-SH + L-alanine [RHEA:43892]
